A KEGG organism pathway
Organism: Lysobacter capsici (Prokaryotes > Bacteria > other Gammaproteobacteria > Lysobacter)
Projected from a reference pathway through KEGG orthologs, so not all of it need apply to this organism.

Reaction sequence 1 (genes listed for only part of it):
1) D-Glyceraldehyde 3-phosphate + Pyruvate <=> 1-Deoxy-D-xylulose 5-phosphate. Pyruvate + D-Glyceraldehyde 3-phosphate <=> 1-Deoxy-D-xylulose 5-phosphate + CO2 (R05636, EC 2.2.1.7). Catalysed by 1-deoxy-D-xylulose-5-phosphate synthase: dxs (LC55x_1683).
2) 1-Deoxy-D-xylulose 5-phosphate => 2-C-Methyl-D-erythritol 4-phosphate. 2-C-Methyl-D-erythritol 4-phosphate + NADP+ <=> 1-Deoxy-D-xylulose 5-phosphate + NADPH + H+ (R05688, EC 1.1.1.267). Catalysed by 1-deoxy-D-xylulose-5-phosphate reductoisomerase: dxr (LC55x_1859).
3) 2-C-Methyl-D-erythritol 4-phosphate => 4-(Cytidine 5'-diphospho)-2-C-methyl-D-erythritol. 2-C-Methyl-D-erythritol 4-phosphate + CTP <=> 4-(Cytidine 5'-diphospho)-2-C-methyl-D-erythritol + Diphosphate (R05633, EC 2.7.7.60). Catalysed by 2-C-methyl-D-erythritol 4-phosphate cytidylyltransferase: ispD (LC55x_3694).
4) 4-(Cytidine 5'-diphospho)-2-C-methyl-D-erythritol => 2-Phospho-4-(cytidine 5'-diphospho)-2-C-methyl-D-erythritol. 4-(Cytidine 5'-diphospho)-2-C-methyl-D-erythritol + ATP <=> 2-Phospho-4-(cytidine 5'-diphospho)-2-C-methyl-D-erythritol + ADP (R05634, EC 2.7.1.148). Catalysed by 4-diphosphocytidyl-2-C-methyl-D-erythritol kinase: ispE (LC55x_3978).
5) 2-Phospho-4-(cytidine 5'-diphospho)-2-C-methyl-D-erythritol => 2-C-Methyl-D-erythritol 2,4-cyclodiphosphate. 2-Phospho-4-(cytidine 5'-diphospho)-2-C-methyl-D-erythritol <=> 2-C-Methyl-D-erythritol 2,4-cyclodiphosphate + CMP (R05637, EC 4.6.1.12). Catalysed by 2-C-methyl-D-erythritol 2,4-cyclodiphosphate synthase: ispF (LC55x_3693).
6) 2-C-Methyl-D-erythritol 2,4-cyclodiphosphate => 1-Hydroxy-2-methyl-2-butenyl 4-diphosphate. 2-C-Methyl-D-erythritol 2,4-cyclodiphosphate + 2 Reduced ferredoxin <=> 1-Hydroxy-2-methyl-2-butenyl 4-diphosphate + H2O + 2 Oxidized ferredoxin (R08689, EC 1.17.7.1). Catalysed by (E)-4-hydroxy-3-methylbut-2-enyl-diphosphate synthase: ispG (LC55x_3395). Alternatively: 1-Hydroxy-2-methyl-2-butenyl 4-diphosphate + H2O + Oxidized flavodoxin <=> 2-C-Methyl-D-erythritol 2,4-cyclodiphosphate + Reduced flavodoxin (R10859, EC 1.17.7.3). Catalysed by (E)-4-hydroxy-3-methylbut-2-enyl-diphosphate synthase: ispG.
7) 1-Hydroxy-2-methyl-2-butenyl 4-diphosphate => Isopentenyl diphosphate. 1-Hydroxy-2-methyl-2-butenyl 4-diphosphate + 2 Reduced ferredoxin + 2 H+ <=> Isopentenyl diphosphate + 2 Oxidized ferredoxin + H2O (R05884, EC 1.17.7.4). Catalysed by 4-hydroxy-3-methylbut-2-en-1-yl diphosphate reductase: ispH (LC55x_1948).
8) Isopentenyl diphosphate <=> Dimethylallyl diphosphate. Reaction R01123. No gene is listed for this step.

Reaction sequence 2 (genes listed for only part of it):
1) Dimethylallyl diphosphate + Isopentenyl diphosphate => Geranyl diphosphate. Dimethylallyl diphosphate + Isopentenyl diphosphate <=> Diphosphate + Geranyl diphosphate (R01658, EC 2.5.1.1). Catalysed by farnesyl diphosphate synthase: LC55x_1841.
2) Geranyl diphosphate + Isopentenyl diphosphate => trans,trans-Farnesyl diphosphate. Geranyl diphosphate + Isopentenyl diphosphate <=> Diphosphate + trans,trans-Farnesyl diphosphate (R02003, EC 2.5.1.10). Catalysed by farnesyl diphosphate synthase: LC55x_1841.
3) trans,trans-Farnesyl diphosphate + Isopentenyl diphosphate => Geranylgeranyl diphosphate. Reaction R02061. No gene is listed for this step.

Further reactions:
  Acetyl-CoA <=> Acetoacetyl-CoA. 2 Acetyl-CoA <=> CoA + Acetoacetyl-CoA (R00238, EC 2.3.1.9). Catalysed by acetyl-CoA C-acetyltransferase: LC55x_0309, LC55x_3194.
  1-Hydroxy-2-methyl-2-butenyl 4-diphosphate => Dimethylallyl diphosphate. Dimethylallyl diphosphate + 2 Oxidized ferredoxin + H2O <=> 1-Hydroxy-2-methyl-2-butenyl 4-diphosphate + 2 Reduced ferredoxin + 2 H+ (R08210, EC 1.17.7.4). Catalysed by 4-hydroxy-3-methylbut-2-en-1-yl diphosphate reductase: ispH.
  trans,trans-Farnesyl diphosphate => di-trans,poly-cis-Undecaprenyl diphosphate. trans,trans-Farnesyl diphosphate + 8 Isopentenyl diphosphate <=> di-trans,poly-cis-Undecaprenyl diphosphate + 8 Diphosphate (R06447, EC 2.5.1.31). Catalysed by undecaprenyl diphosphate synthase: uppS (LC55x_1861).
  trans,trans-Farnesyl diphosphate => all-trans-Octaprenyl diphosphate. trans,trans-Farnesyl diphosphate + 5 Isopentenyl diphosphate <=> all-trans-Octaprenyl diphosphate + 5 Diphosphate (R09248, EC 2.5.1.90). Catalysed by octaprenyl-diphosphate synthase: LC55x_1443.

This pathway is Terpenoid backbone biosynthesis - Lysobacter capsici.
KEGG pathway lcp00900
Class: Metabolism > Metabolism of terpenoids and polyketides
